AMP biosynthesis via salvage pathway in Alistipes dispar

Class: Purine metabolism. Proteins placed by automatic annotation (unreviewed entries).

Sub-pathway: AMP from ADP
Step 1 of 1: adenylate kinase (EC 2.7.4.3). Genes: adk (A5CPEGH6_08850, A0A4Y1WZ26)
  AMP + ATP = 2 ADP [RHEA:12973]
